MapMan bin: Multi-process regulation > phosphatidylinositol and inositol phosphate system > biosynthesis > myo-inositol-1-phosphate synthase (MIPS)
Species: Setaria italica
Database: MapMan bin assignment (PLAZA 5.0)
Identifier: 27.5.1.3
Parent bin: Multi-process regulation > phosphatidylinositol and inositol phosphate system > biosynthesis

Genes assigned to this bin (2):
- Seita.9G270000
- Seita.9G508400
